MapMan bin: Cytoskeleton organisation > microfilament network > actin polymerisation > profilin actin nucleation protein
Species: Quercus lobata
Database: MapMan bin assignment (PLAZA 5.0)
Identifier: 20.2.2.3
Parent bin: Cytoskeleton organisation > microfilament network > actin polymerisation

Genes assigned to this bin (4):
LOC115975613 LOC115975616 LOC115991537 PRF4
